# Fatty acid degradation - Bombus fervidus (golden northern bumble bee)
KEGG pathway bfer00071
Organism: Bombus fervidus (golden northern bumble bee)
Genes are placed on KEGG's reference pathway by orthology. The organism may not use every step.
Only part of this genome's gene assignments is listed here.
Class: Metabolism > Lipid metabolism

beta-Oxidation (module M00087, partly present)
(1) Palmitoyl-CoA => trans-Hexadec-2-enoyl-CoA. Palmitoyl-CoA + FAD <=> trans-Hexadec-2-enoyl-CoA + FADH2 (R01279, EC 1.3.3.6, 1.3.8.7). Catalysed by acyl-CoA oxidase: LOC139987571 (139987571); acyl-CoA dehydrogenase: Mcad (139993547).
(2) trans-Hexadec-2-enoyl-CoA <=> (S)-3-Hydroxyhexadecanoyl-CoA. Reaction R04738.
(3) (S)-3-Hydroxyhexadecanoyl-CoA <=> 3-Oxopalmitoyl-CoA. Reaction R04737.
(4) 3-Oxopalmitoyl-CoA <=> Tetradecanoyl-CoA + Acetyl-CoA. Tetradecanoyl-CoA + Acetyl-CoA <=> CoA + 3-Oxopalmitoyl-CoA (R03991, EC 2.3.1.16). Catalysed by acetyl-CoA acyltransferase 2: Yip2 (139986466).
(5) Tetradecanoyl-CoA => trans-Tetradec-2-enoyl-CoA. Tetradecanoyl-CoA + FAD <=> trans-Tetradec-2-enoyl-CoA + FADH2 (R03990, EC 1.3.3.6, 1.3.8.7). Catalysed by acyl-CoA oxidase: LOC139987571; acyl-CoA dehydrogenase: Mcad.
(6) trans-Tetradec-2-enoyl-CoA <=> (S)-3-Hydroxytetradecanoyl-CoA. Reaction R04740.
(7) (S)-3-Hydroxytetradecanoyl-CoA <=> 3-Oxotetradecanoyl-CoA. Reaction R04739.
(8) 3-Oxotetradecanoyl-CoA <=> Lauroyl-CoA + Acetyl-CoA. Lauroyl-CoA + Acetyl-CoA <=> CoA + 3-Oxotetradecanoyl-CoA (R03858, EC 2.3.1.16). Catalysed by acetyl-CoA acyltransferase 2: Yip2.
(9) Lauroyl-CoA => 2-trans-Dodecenoyl-CoA. Lauroyl-CoA + FAD <=> 2-trans-Dodecenoyl-CoA + FADH2 (R03857, EC 1.3.3.6, 1.3.8.7). Catalysed by acyl-CoA oxidase: LOC139987571; acyl-CoA dehydrogenase: Mcad.
(10) 2-trans-Dodecenoyl-CoA <=> (S)-3-Hydroxydodecanoyl-CoA. Reaction R04170.
(11) (S)-3-Hydroxydodecanoyl-CoA <=> 3-Oxododecanoyl-CoA. Reaction R04741.
(12) 3-Oxododecanoyl-CoA <=> Decanoyl-CoA + Acetyl-CoA. Decanoyl-CoA + Acetyl-CoA <=> CoA + 3-Oxododecanoyl-CoA (R04742, EC 2.3.1.16). Catalysed by acetyl-CoA acyltransferase 2: Yip2.
(13) Decanoyl-CoA => trans-Dec-2-enoyl-CoA. Decanoyl-CoA + FAD <=> trans-Dec-2-enoyl-CoA + FADH2 (R04754, EC 1.3.3.6, 1.3.8.7). Catalysed by acyl-CoA oxidase: LOC139987571; acyl-CoA dehydrogenase: Mcad.
(14) trans-Dec-2-enoyl-CoA <=> (S)-Hydroxydecanoyl-CoA. Reaction R04744.
(15) (S)-Hydroxydecanoyl-CoA <=> 3-Oxodecanoyl-CoA. Reaction R04743.
(16) 3-Oxodecanoyl-CoA <=> Octanoyl-CoA + Acetyl-CoA. Octanoyl-CoA + Acetyl-CoA <=> CoA + 3-Oxodecanoyl-CoA (R03778, EC 2.3.1.16). Catalysed by acetyl-CoA acyltransferase 2: Yip2.
(17) Octanoyl-CoA => trans-Oct-2-enoyl-CoA. Octanoyl-CoA + FAD <=> trans-Oct-2-enoyl-CoA + FADH2 (R03777, EC 1.3.3.6, 1.3.8.7). Catalysed by acyl-CoA oxidase: LOC139987571; acyl-CoA dehydrogenase: Mcad.
(18) trans-Oct-2-enoyl-CoA <=> (S)-3-Hydroxyoctanoyl-CoA. Reaction R04746.
(19) (S)-3-Hydroxyoctanoyl-CoA <=> 3-Oxooctanoyl-CoA. Reaction R04745.
(20) 3-Oxooctanoyl-CoA <=> Hexanoyl-CoA + Acetyl-CoA. Hexanoyl-CoA + Acetyl-CoA <=> CoA + 3-Oxooctanoyl-CoA (R04747, EC 2.3.1.16). Catalysed by acetyl-CoA acyltransferase 2: Yip2.
(21) Hexanoyl-CoA => trans-Hex-2-enoyl-CoA. Hexanoyl-CoA + FAD <=> trans-Hex-2-enoyl-CoA + FADH2 (R04751, EC 1.3.3.6, 1.3.8.7). Catalysed by acyl-CoA oxidase: LOC139987571; acyl-CoA dehydrogenase: Mcad.
(22) trans-Hex-2-enoyl-CoA <=> (S)-Hydroxyhexanoyl-CoA. Reaction R04749.
(23) (S)-Hydroxyhexanoyl-CoA <=> 3-Oxohexanoyl-CoA. Reaction R04748.
(24) 3-Oxohexanoyl-CoA <=> Butanoyl-CoA + Acetyl-CoA. Acetyl-CoA + Butanoyl-CoA <=> CoA + 3-Oxohexanoyl-CoA (R01177, EC 2.3.1.16). Catalysed by acetyl-CoA acyltransferase 2: Yip2.
(25) Butanoyl-CoA => Crotonoyl-CoA. Butanoyl-CoA + FAD <=> FADH2 + Crotonoyl-CoA (R01175, EC 1.3.3.6, 1.3.8.7). Catalysed by acyl-CoA oxidase: LOC139987571; acyl-CoA dehydrogenase: Mcad.
(26) Crotonoyl-CoA <=> (S)-3-Hydroxybutanoyl-CoA. Reaction R03026.
(27) (S)-3-Hydroxybutanoyl-CoA <=> Acetoacetyl-CoA. Reaction R01975.
(28) Acetoacetyl-CoA <=> Acetyl-CoA. 2 Acetyl-CoA <=> CoA + Acetoacetyl-CoA (R00238, EC 2.3.1.16). Catalysed by acetyl-CoA acyltransferase 2: Yip2.

Further reactions
* Hexadecanoic acid <=> Palmitoyl-CoA. ATP + Hexadecanoic acid + CoA <=> AMP + Palmitoyl-CoA + Diphosphate (R01280, EC 6.2.1.3). Catalysed by long-chain-fatty-acid---CoA ligase: Acsl (139987267), LOC139991567 (139991567).
* L-Palmitoylcarnitine => Palmitoyl-CoA. Palmitoyl-CoA + L-Carnitine <=> CoA + L-Palmitoylcarnitine (R01923, EC 2.3.1.21). Catalysed by carnitine O-palmitoyltransferase 2: Cpt2 (139988212).

Modules complete in this genome
* beta-Oxidation, acyl-CoA synthesis (M00086)
